Ribosome 30S subunit in Thermoplasma volcanium GSS1

Genome GCF_000011185.1 (Thermoplasmatota); 15 of 21 orthologous groups present.

- RpsB, Ribosomal protein S2 (COG0052): TVG_RS02080 (WP_010916657.1, 199 aa)
- RpsC, Ribosomal protein S3 (COG0092): TVG_RS01735 (WP_010916588.1, 225 aa)
- RpsD, Ribosomal protein S4 or related protein (COG0522): TVG_RS02950 (WP_010916821.1, 200 aa)
- RpsE, Ribosomal protein S5 (COG0098): TVG_RS01805 (WP_010916603.1, 221 aa)
- RpsG, Ribosomal protein S7 (COG0049): TVG_RS00860 (WP_010916418.1, 186 aa)
- RpsH, Ribosomal protein S8 (COG0096): TVG_RS01780 (WP_010916598.1, 129 aa)
- RpsI, Ribosomal protein S9 (COG0103): TVG_RS06080 (WP_010917394.1, 132 aa)
- RpsJ, Ribosomal protein S10 (COG0051): TVG_RS05645 (WP_010917308.1, 104 aa)
- RpsK, Ribosomal protein S11 (COG0100): TVG_RS02955 (WP_048054090.1, 127 aa)
- RpsL, Ribosomal protein S12 (COG0048): TVG_RS00865 (WP_010916419.1, 142 aa)
- RpsM, Ribosomal protein S13 (COG0099): TVG_RS02945 (WP_010916820.1, 171 aa)
- RpsN, Ribosomal protein S14 (COG0199): TVG_RS08255 (WP_010916597.1, 53 aa)
- RpsO, Ribosomal protein S15P/S13E (COG0184): TVG_RS06475 (WP_010917466.1, 145 aa)
- RpsQ, Ribosomal protein S17 (COG0186): TVG_RS01755 (WP_010916592.1, 109 aa)
- RpsS, Ribosomal protein S19 (COG0185): TVG_RS01725 (WP_010916586.1, 151 aa)
Not found in this genome: RpsA (COG0539), RpsF (COG0360), RpsP (COG0228), RpsR (COG0238), RpsT (COG0268), RpsU (COG0828)
